Pathway: Methane metabolism - Corynebacterium accolens
KEGG pathway cacc00680
Organism: Corynebacterium accolens (Prokaryotes > Bacteria > Actinomycetota > Corynebacterium)
Projected from a reference pathway through KEGG orthologs, so not all of it need apply to this organism.
Class: Metabolism > Energy metabolism

Methane is metabolized principally by methanotrophs and methanogens in the global carbon cycle. Methanotrophs consume methane as the only source of carbon, while methanogens produce methane as a metabolic byproduct. Methylotrophs, which are microorganisms that can obtain energy for growth by oxidizing one-carbon compounds, such as methanol and methane, are situated between methanotrophs and methanogens. Methanogens can obtain energy for growth by converting a limited number of substrates to methane under anaerobic conditions. Three types of methanogenic pathways are known: CO2 to methane, methanol to methane, and acetate to methane. Methanogens use 2-mercaptoethanesulfonate (CoM; coenzyme M) as the terminal methyl carrier in methanogenesis and have four enzymes for CoM biosynthesis. Coenzyme B-Coenzyme M heterodisulfide reductase (Hdr), requiring for the final reaction steps of methanogenic pathway, is divided into two types: cytoplasmic HdrABC in most methanogens and membrane-bound HdrED in Methanosarcina species. In methanotrophs and methyltrophs methane is oxidized to form formaldehyde, which is at the diverging point for further oxidation to CO2 for energy source and assimilation for biosynthesis. There are three pathways that convert formaldehyde to C2 or C3 compounds: serine pathway, ribulose monophosphate pathway, and xylulose monophosphate pathway. The first two pathways are found in prokaryotes and the third is found in yeast. As a special case of methylotrophs, various amines can be used as carbon sources in trimethylamine metabolism.

Serine biosynthesis, glycerate-3P => serine (module M00020, complete in this genome):
1. 3-Phospho-D-glycerate => 3-Phosphonooxypyruvate. 3-Phospho-D-glycerate + NAD+ <=> 3-Phosphonooxypyruvate + NADH + H+ (R01513, EC 1.1.1.95). Catalysed by D-3-phosphoglycerate dehydrogenase / 2-oxoglutarate reductase: serA (CACC_05580).
2. 3-Phosphonooxypyruvate => O-Phospho-L-serine. O-Phospho-L-serine + 2-Oxoglutarate <=> 3-Phosphonooxypyruvate + L-Glutamate (R04173, EC 2.6.1.52). Catalysed by phosphoserine aminotransferase: serC (CACC_03870).
3. O-Phospho-L-serine => L-Serine. O-Phospho-L-serine + H2O <=> L-Serine + Orthophosphate (R00582, EC 3.1.3.3). Catalysed by phosphoserine phosphatase: serB2 (CACC_09630).

Formaldehyde assimilation, xylulose monophosphate pathway (module M00344, partly present):
1. Formaldehyde => Glycerone. Reaction R01440. No gene is listed for this step.
2. Glycerone => Glycerone phosphate. ATP + Glycerone <=> ADP + Glycerone phosphate (R01011, EC 2.7.1.29). Catalysed by triose/dihydroxyacetone kinase / FAD-AMP lyase (cyclizing): dhaK (CACC_00125).
3. Glycerone phosphate <=> D-Fructose 1,6-bisphosphate. D-Fructose 1,6-bisphosphate <=> Glycerone phosphate + D-Glyceraldehyde 3-phosphate (R01068, EC 4.1.2.13). Catalysed by fructose-bisphosphate aldolase, class II: fba (CACC_10550).
4. D-Fructose 1,6-bisphosphate => D-Fructose 6-phosphate. D-Fructose 1,6-bisphosphate + H2O <=> D-Fructose 6-phosphate + Orthophosphate (R00762, EC 3.1.3.11). Catalysed by fructose-1,6-bisphosphatase II: glpX (CACC_04670).

Further reactions:
- Glycine => L-Serine. 5,10-Methylenetetrahydrofolate + Glycine + H2O <=> Tetrahydrofolate + L-Serine (R00945, EC 2.1.2.1). Catalysed by glycine hydroxymethyltransferase: glyA1 (CACC_04620).
- 2-Phospho-D-glycerate <=> Phosphoenolpyruvate. 2-Phospho-D-glycerate <=> Phosphoenolpyruvate + H2O (R00658, EC 4.2.1.11). Catalysed by enolase 1/2/3: eno (CACC_04545).
- Oxaloacetate => (S)-Malate. (S)-Malate + NAD+ <=> Oxaloacetate + NADH + H+ (R00342, EC 1.1.1.37). Catalysed by malate dehydrogenase: mdh (CACC_09275).
- Acetate <=> Acetyl phosphate. ATP + Acetate <=> ADP + Acetyl phosphate (R00315, EC 2.7.2.1). Catalysed by acetate kinase: ackA (CACC_10495).
- Acetyl phosphate <=> Acetyl-CoA. Acetyl-CoA + Orthophosphate <=> CoA + Acetyl phosphate (R00230, EC 2.3.1.8). Catalysed by phosphate acetyltransferase: pta (CACC_10500).
- (2R)-3-Sulfolactate => 3-Sulfopyruvate. (2R)-3-Sulfolactate + NAD+ <=> 3-Sulfopyruvate + NADH + H+ (R07136, EC 1.1.1.37). Catalysed by malate dehydrogenase: mdh.
- D-Fructose 6-phosphate => D-Fructose 1,6-bisphosphate. ATP + D-Fructose 6-phosphate <=> ADP + D-Fructose 1,6-bisphosphate (R00756, EC 2.7.1.11). Catalysed by ATP-dependent phosphofructokinase / diphosphate-dependent phosphofructokinase: pfkA (CACC_05480).
- L-Serine => 5,10-Methylenetetrahydromethanopterin. L-Serine + 5,6,7,8-Tetrahydromethanopterin <=> 5,10-Methylenetetrahydromethanopterin + Glycine + H2O (R09099, EC 2.1.2.1). Catalysed by glycine hydroxymethyltransferase: glyA1.
- 2-Phospho-D-glycerate <=> 3-Phospho-D-glycerate (R01518, EC 5.4.2.11). Catalysed by 2,3-bisphosphoglycerate-dependent phosphoglycerate mutase: gpmA (CACC_01730).
- Formate => CO2. Formate + NAD+ <=> H+ + CO2 + NADH (R00519, EC 1.17.1.9). Catalysed by formate dehydrogenase major subunit: fdhA (CACC_04745), fdnG (CACC_04750); formate dehydrogenase iron-sulfur subunit: fdnH (CACC_04755).

Modules complete in this genome:
- Serine biosynthesis, glycerate-3P => serine (M00020)
